Carbohydrate-active enzymes of one genome, by CAZy family (locus or protein name [GenBank protein]).
Glycoside Hydrolases (GH) in 22 proteins; GlycosylTransferases (GT) in 34 proteins; Carbohydrate Esterases (CE) in 2 proteins; Carbohydrate-Binding Modules (CBM) in 3 proteins

GH3 (4): ACLWBB_19080 [XNQ95954.1]; ACLWBB_20600 [XNQ96251.1]; ACLWBB_20010 (NagZ) [XNQ96134.1]; ACLWBB_20010 (NagZ) [XNQ96134.1]
GH13 (1): ACLWBB_11775 [XNQ94533.1]
GH14 (2): ACLWBB_18450 [XNQ95830.1]; ACLWBB_18450 [XNQ95830.1]
GH23 (11): ACLWBB_02250 (MltF) [XNQ96704.1]; ACLWBB_14460 [XNQ95055.1]; ACLWBB_19070 [XNQ95952.1]; ACLWBB_02495 [XNQ96753.1]; ACLWBB_15045 [XNQ95169.1]; ACLWBB_03145 [XNQ96882.1]; ACLWBB_16570 [XNQ95466.1]; ACLWBB_05665 [XNQ97367.1]; ACLWBB_15475 [XNQ95251.1]; ACLWBB_06905 [XNQ97612.1]; ACLWBB_06905 [XNQ97612.1]
GH23+CBM50+CBM50+CBM50 (1): ACLWBB_15040 [XNQ95168.1]
GH77 (1): ACLWBB_11745 [XNQ94527.1]
GH103 (1): ACLWBB_11850 (fragment) [XNQ94548.1]
GH171 (1): ACLWBB_05720 [XNQ97378.1]
GT1 (1): ACLWBB_04995 [XNQ97237.1]
GT2 (9): ACLWBB_04790 [XNQ97196.1]; ACLWBB_12330 [XNQ94642.1]; ACLWBB_12730 [XNQ94719.1]; ACLWBB_12320 [XNQ94640.1]; ACLWBB_12235 [XNQ94623.1]; ACLWBB_19645 [XNQ96064.1]; ACLWBB_12110 [XNQ94598.1]; ACLWBB_12190 [XNQ94614.1]; ACLWBB_15060 [XNQ95172.1]
GT4 (4): ACLWBB_17185 [XNQ95583.1]; ACLWBB_12395 [XNQ98315.1]; ACLWBB_04070 [XNQ97061.1]; ACLWBB_04620 (fragment) [XNQ97163.1]
GT9 (6): ACLWBB_02955 [XNQ96844.1]; ACLWBB_02945 [XNQ96842.1]; ACLWBB_13205 (fragment) [XNQ94812.1]; ACLWBB_07655 [XNQ97761.1]; ACLWBB_07655 [XNQ97761.1]; ACLWBB_13210 [XNQ94813.1]
GT19 (1): ACLWBB_13230 (LpxB) [XNQ94817.1]
GT28 (1): ACLWBB_03310 (MurG) [XNQ96914.1]
GT30 (1): ACLWBB_07650 [XNQ97760.1]
GT51 (6): ACLWBB_18040 [XNQ95751.1]; ACLWBB_08045 (PbpC) [XNQ97838.1]; ACLWBB_00735 [XNQ96412.1]; ACLWBB_19945 [XNQ96121.1]; ACLWBB_19945 [XNQ96121.1]; ACLWBB_15560 (MtgA) [XNQ95268.1]
GT84+GH189+GH94 (1): ACLWBB_03280 [XNQ96908.1]
GT117 (1): ACLWBB_01780 [XNQ96613.1]
GT119 (2): ACLWBB_07010 (RodA) [XNQ97633.1]; ACLWBB_03305 (FtsW) [XNQ96913.1]
GTnc (4): ACLWBB_12325 [XNQ94641.1]; ACLWBB_08055 [XNQ97840.1]; ACLWBB_10725 [XNQ94324.1]; ACLWBB_10725 [XNQ94324.1]
CE4 (1): ACLWBB_16460 (fragment) [XNQ95445.1]
CE11 (1): ACLWBB_06765 (LpxC) [XNQ97584.1]
CBM48+GH13 (1): ACLWBB_11755 [XNQ94529.1]
CBM50 (1): ACLWBB_15550 (LysM) [XNQ95266.1]

The entry described above is Bdellovibrio sp. HCB337.